Pathway: Mycolic acid biosynthesis - Bacillus freudenreichii
KEGG pathway bfd00074
Organism: Bacillus freudenreichii (Prokaryotes > Bacteria > Bacilli > Bacillus)
Genes are placed on KEGG's reference pathway by orthology. The organism may not use every step.
Class: Metabolism > Lipid metabolism

Mycolic acids are alpha-alkyl, beta-hydroxy long-chain fatty acids, which are essential components of the cell walls of mycobacteria and related bacteria such as Nocardia and Rhodococcus. The structures of mycolic acids are composed of a meromycolic chain and an alpha-branch. Functional groups and carbon chain lengths vary depending on the genus, species and strain levels of bacteria. Corynebacteria also synthesize mycolic acids, called corynomycolic acids, which are shorter and less modified than mycobacterial mycolic acids. In mycobacteria, the biosynthetic pathway starts with de novo synthesis and elongation of fatty acids by FAS I and FAS II, respectively. FAS II products undergo further elongation, desaturation and modification to produce meromycolic acids, while carboxylation of very-long-chain acyl-CoA further elongated by FAS I yields carboxyacyl-CoA (alpha-branch). Mycolic beta-ketoester formed by condensation of the activated meromycolic chain and the carboxylated acyl chain, upon reduction, leads to the mature mycolate, TMM (trehalose monomycolate). Mycolyltransferase (Ag85) then catalyzes the transfer of a mycolate from TMM to the cell wall arabinogalactan and to other TMMs to form mAGP and TDM (trehalose dimycolate), respectively.

## Reactions
Malonyl-CoA + Acyl-carrier protein => Malonyl-[acyl-carrier protein]. Malonyl-CoA + Acyl-carrier protein <=> CoA + Malonyl-[acyl-carrier protein] (R01626, EC 2.3.1.39). Catalysed by [acyl-carrier-protein] S-malonyltransferase: fabD (NCTC4823_02516).
Apo-[acyl-carrier protein] => Acyl-carrier protein. CoA + Apo-[acyl-carrier protein] <=> Adenosine 3',5'-bisphosphate + Acyl-carrier protein (R01625, EC 2.7.8.7). Catalysed by holo-[acyl-carrier protein] synthase: acpS (NCTC4823_03602).

## Other genes on the map
acpP (NCTC4823_02514): acyl carrier protein [K02078]
